N(7)-methylguanine-tRNA biosynthesis in Hymenobacter coccineus

Class: tRNA modification. Proteins placed by automatic annotation (unreviewed entries).

Member: tRNA (guanine(46)-N(7))-methyltransferase (EC 2.1.1.33). Genes: trmB (BEN49_22950, A0A1G1THN3)
  guanosine(46) in tRNA + S-adenosyl-L-methionine = N(7)-methylguanosine(46) in tRNA + S-adenosyl-L-homocysteine [RHEA:42708]
